16 > 1 > 2 > 1 > 6 > 6
Solanum tuberosum, MapMan bin assignment (Mercator4 v7, UniTato)

Identifier: 16.1.2.1.6.6
Parent bin: RNA homeostasis > mRNA degradation > mRNA decapping-dependent degradation > mRNA decapping machinery > regulatory LSM1-LSM7 complex

Genes assigned to this bin (1):
- Soltu.DM.10G029640
